Tyrosine metabolism - Microbacterium oleivorans
KEGG pathway moo00350
Organism: Microbacterium oleivorans (Prokaryotes > Bacteria > Actinomycetota > Microbacterium)
The steps and any description are KEGG's general ones. This genome's genes are matched to them by orthology.
Class: Metabolism > Amino acid metabolism

## Homoprotocatechuate degradation, homoprotocatechuate => 2-oxohept-3-enedioate (module M00533, partly present)
Step 1: 3,4-Dihydroxyphenylacetate <=> 2-Hydroxy-5-carboxymethylmuconate semialdehyde. Reaction R03303. No gene is listed for this step.
Step 2: 2-Hydroxy-5-carboxymethylmuconate semialdehyde <=> 5-Carboxymethyl-2-hydroxymuconate. 2-Hydroxy-5-carboxymethylmuconate semialdehyde + NAD+ + H2O <=> 5-Carboxymethyl-2-hydroxymuconate + NADH + H+ (R04418, EC 1.1.1.312, 1.2.1.60). Catalysed by 5-carboxymethyl-2-hydroxymuconic-semialdehyde dehydrogenase: amnC (BWL13_02303); 2-hydroxy-4-carboxymuconate semialdehyde hemiacetal dehydrogenase: ligC_1 (BWL13_00077).
Step 3: 5-Carboxymethyl-2-hydroxymuconate => 5-Carboxy-2-oxohept-3-enedioate. Reaction R04379. No gene is listed for this step.
Step 4: 5-Carboxy-2-oxohept-3-enedioate => 2-Hydroxyhepta-2,4-dienedioate. 5-Carboxy-2-oxohept-3-enedioate <=> 2-Hydroxyhepta-2,4-dienedioate + CO2 (R04380, EC 4.1.1.68). Catalysed by 5-oxopent-3-ene-1,2,5-tricarboxylate decarboxylase / 2-hydroxyhepta-2,4-diene-1,7-dioate isomerase: hpcE_1 (BWL13_01224), hpcE_2 (BWL13_02301).
Step 5: 2-Hydroxyhepta-2,4-dienedioate <=> 2-Oxohept-3-enedioate. 2-Oxohept-3-enedioate <=> 2-Hydroxyhepta-2,4-dienedioate (R04134, EC 5.3.3.-). Catalysed by 5-oxopent-3-ene-1,2,5-tricarboxylate decarboxylase / 2-hydroxyhepta-2,4-diene-1,7-dioate isomerase: hpcE_1, hpcE_2.

## Further reactions
- L-Tyrosine <=> 3-(4-Hydroxyphenyl)pyruvate. L-Tyrosine + 2-Oxoglutarate <=> 3-(4-Hydroxyphenyl)pyruvate + L-Glutamate (R00734, EC 2.6.1.1, 2.6.1.9). Catalysed by aspartate aminotransferase: BWL13_00656; histidinol-phosphate aminotransferase: hisC (BWL13_00949), pat (BWL13_02802).
- 4-Hydroxyphenylacetaldehyde => 4-Hydroxyphenylethanol. 4-Hydroxyphenylethanol + NAD+ <=> 4-Hydroxyphenylacetaldehyde + NADH + H+ (R04304, EC 1.1.1.90). Catalysed by aryl-alcohol dehydrogenase: xylB_1 (BWL13_00306).
- 2-Hydroxy-5-carboxymethylmuconate semialdehyde <=> 5-Carboxymethyl-2-hydroxymuconate. 2-Hydroxy-5-carboxymethylmuconate semialdehyde + NADP+ + H2O <=> 5-Carboxymethyl-2-hydroxymuconate + NADPH + H+ (R04419, EC 1.1.1.312). Catalysed by 2-hydroxy-4-carboxymuconate semialdehyde hemiacetal dehydrogenase: ligC_1.
- 2-Hydroxyhepta-2,4-dienedioate => 2,4-Dihydroxyhept-2-enedioate. 2-Hydroxyhepta-2,4-dienedioate + H2O <=> 2,4-Dihydroxyhept-2-enedioate (R06897, EC 4.2.1.-). Catalysed by 2-oxo-hept-3-ene-1,7-dioate hydratase: hpcG (BWL13_02305).
- 2,4-Dihydroxyhept-2-enedioate => Succinate semialdehyde. Succinate semialdehyde + Pyruvate <=> 2,4-Dihydroxyhept-2-enedioate (R01647, EC 4.1.2.52). Catalysed by 4-hydroxy-2-oxoheptanedioate aldolase: bphF (BWL13_02306).
- Succinate semialdehyde => Succinate. Succinate semialdehyde + NAD+ + H2O <=> Succinate + NADH + H+ (R00713, EC 1.2.1.16). Catalysed by succinate-semialdehyde dehydrogenase / glutarate-semialdehyde dehydrogenase: sad_1 (BWL13_00683), sad_2 (BWL13_00684).
- Succinate semialdehyde => Succinate. Succinate semialdehyde + NADP+ + H2O <=> Succinate + NADPH + H+ (R00714, EC 1.2.1.16, 1.2.1.79). Catalysed by succinate-semialdehyde dehydrogenase / glutarate-semialdehyde dehydrogenase: sad_1, sad_2.
- 2-Oxohept-3-enedioate => 2,4-Dihydroxyhept-2-enedioate. 2-Oxohept-3-enedioate + H2O <=> 2,4-Dihydroxyhept-2-enedioate (R04132, EC 4.2.1.-). Catalysed by 2-oxo-hept-3-ene-1,7-dioate hydratase: hpcG.
- 3,4-Dihydroxyphenylethyleneglycol <=> 3,4-Dihydroxymandelaldehyde. 3,4-Dihydroxyphenylethyleneglycol + NAD+ <=> 3,4-Dihydroxymandelaldehyde + NADH + H+ (R04880, EC 1.1.1.1). Catalysed by alcohol dehydrogenase, propanol-preferring: adh (BWL13_01364).
